# Protein biosynthesis > ribosome biogenesis > small ribosomal subunit (SSU) > SSU proteome > component RPS16

Organism: Sequoiadendron giganteum
Source: MapMan bin assignment (PLAZA 5.0)

Genes assigned to this bin (1):
- SEGI_36990

Identifier: 17.1.3.1.18
Parent bin: Protein biosynthesis > ribosome biogenesis > small ribosomal subunit (SSU) > SSU proteome
